Organism: Limnochorda pilosa HC45, genome GCF_001544015.1 (Other_Bacillota); 2 of 27 orthologous groups of one pathway present.

- GspD, Type II/type III secretion systems/type IV pilus secretin GspD/PulD/PilQ/YscC/InvG/EscC/HrcC,GspD/ SctC family (COG1450): LIP_RS05740 (WP_068135507.1, 399 aa), LIP_RS06435 (WP_144440372.1, 355 aa), LIP_RS08870 (WP_068137022.1, 467 aa), LIP_RS13395 (WP_082726334.1, 425 aa)
- PilF, Type IV pilus assembly pilotin PilF, contains TPR repeats (COG3063): LIP_RS17120 (WP_068141137.1, 538 aa)
Not found in this genome: EpsS (COG6003), FimT (COG4970), GspC (COG3031), GspE (COG2804), GspF (COG1459), GspL (COG4972), GspM (COG3166), GspN (COG6001), GspO (COG1989), GspO (COG2165), GspS (COG6002), ComE (COG4796), PulJ (COG4795), PilO (COG3167), FimV (COG3170), PilA (COG4969), PilE (COG4968), PilJ (COG6004), PilT (COG2805), PilV (COG4967), PilW (COG4966), PilX (COG4726), PilY1 (COG3419), PilX2 (COG6006), PilY2 (COG6005)

Pathway or system: Type II secretion/Type IV pili.
